EMBL GEMs Virgibacillus necropolis LMG 19488: Histidine metabolism
Organism: Virgibacillus necropolis LMG 19488
14 reactions and 18 genes.
The model file names no subsystems; reactions are grouped by the subsystem or pathway that their identifiers have in BiGG, VMH, KEGG or MetaCyc, so a group may be only a fragment of its pathway.

1. Allantoate amidinohydrolase  reversible (ALLTAHr), EC 3.5.3.4
   Allantoate + H2O <-> (-)-Ureidoglycolate + Urea  (cytosol)
   Genes: WP_089533745.1

2. 1-(5-phosphoribosyl)-5-[(5-phosphoribosylamino)methylideneamino)imidazole-4-carboxamide isomerase (PRMICI), EC 5.3.1.16
   1-(5-Phosphoribosyl)-5-[(5-phosphoribosylamino)methylideneamino]imidazole-4-carboxamide <-> 5-[(5-phospho-1-deoxyribulos-1-ylamino)methylideneamino]-1-(5-phosphoribosyl)imidazole-4-carboxamide  (cytosol)
   Genes: WP_089534175.1

3. Imidazole-glycerol-3-phosphate synthase (IG3PS), EC 4.1.3.-
   L-Glutamine + 5-[(5-phospho-1-deoxyribulos-1-ylamino)methylideneamino]-1-(5-phosphoribosyl)imidazole-4-carboxamide -> 5-Amino-1-(5-Phospho-D-ribosyl)imidazole-4-carboxamide + D-erythro-1-(Imidazol-4-yl)glycerol 3-phosphate + L-Glutamate + H+  (cytosol)
   Genes: WP_089534176.1 or (WP_089534174.1 and WP_089534176.1)

4. Imidazoleglycerol-phosphate dehydratase (IGPDH), EC 4.2.1.19
   D-erythro-1-(Imidazol-4-yl)glycerol 3-phosphate -> H2O + 3-(Imidazol-4-yl)-2-oxopropyl phosphate  (cytosol)
   Genes: WP_089534173.1

5. Histidinol-phosphate transaminase (HSTPT), EC 2.6.1.9
   L-Glutamate + 3-(Imidazol-4-yl)-2-oxopropyl phosphate -> 2-Oxoglutarate + L-Histidinol phosphate  (cytosol)
   Genes: WP_089534178.1

6. Histidinol-phosphatase (HISTP), EC 3.1.3.15
   H2O + L-Histidinol phosphate -> L-Histidinol + Phosphate  (cytosol)
   Genes: WP_089534169.1

7. Histidinol dehydrogenase (HISTD), EC 1.1.1.23
   H2O + L-Histidinol + 2 Nicotinamide adenine dinucleotide -> 3 H+ + L-Histidine + 2 Nicotinamide adenine dinucleotide - reduced  (cytosol)
   Genes: WP_089534172.1

8. Histidase r (HISDr), EC 4.3.1.3
   L-Histidine -> Ammonium + Urocanate  (cytosol)
   Genes: WP_089530556.1

9. Urocanase (URCN), EC 4.2.1.49
   H2O + Urocanate -> 4-Imidazolone-5-propanoate  (cytosol)
   Genes: WP_089530557.1 or WP_089533113.1

10. Imidazolonepropionase (IZPN), EC 3.5.2.7
   H2O + 4-Imidazolone-5-propanoate -> H+ + N-Formimidoyl-L-glutamate  (cytosol)
   Genes: WP_089531041.1 or WP_089531386.1 or WP_089533111.1

11. Formimidoylglutamase (FGLU), EC 3.5.3.8
   H+ + H2O + N-Formimidoyl-L-glutamate -> L-Glutamate + Formamide  (cytosol)
   Genes: WP_089531296.1

12. Phosphoribosylpyrophosphate synthetase (PRPPS), EC 2.7.6.1
   ATP + Alpha-D-Ribose 5-phosphate <-> AMP + H+ + 5-Phospho-alpha-D-ribose 1-diphosphate  (cytosol)
   Genes: WP_089530313.1

13. ATP phosphoribosyltransferase (ATPPRT), EC 2.4.2.17
   ATP + 5-Phospho-alpha-D-ribose 1-diphosphate -> Diphosphate + 1-(5-Phosphoribosyl)-ATP  (cytosol)
   Genes: WP_089534171.1

14. Phosphoribosyl-ATP pyrophosphatase (PRATPP), EC 3.6.1.31
   H2O + 1-(5-Phosphoribosyl)-ATP -> H+ + Diphosphate + 1-(5-Phosphoribosyl)-AMP  (cytosol)
   Genes: WP_089534177.1